Solute transport > carrier-mediated transport > nucleoside transporter (ENT)
Hordeum vulgare, MapMan bin assignment (PLAZA 5.0)

Identifier: 24.2.16
Parent bin: Solute transport > carrier-mediated transport

Genes assigned to this bin (3):
- Horvu_MOREX_2H01G277500
- Horvu_MOREX_2H01G277900
- Horvu_MOREX_6H01G527300
